Organism: Vanilla planifolia
Source: MapMan bin assignment (PLAZA 5.0)

Genes assigned to this bin (1):
- HPP92_006700

MapMan bin: Chromatin organisation > nucleosome remodeling > INO80 chromatin remodeling complex > ATPase component Ino80
Identifier: 12.4.3.1
Parent bin: Chromatin organisation > nucleosome remodeling > INO80 chromatin remodeling complex
